L-threonine biosynthesis in Klebsiella pneumoniae subsp. ozaenae

Class: Amino-acid biosynthesis. Proteins placed by automatic annotation (unreviewed entries).

Sub-pathway: L-threonine from L-aspartate
Step 1 of 5: aspartate kinase (EC 2.7.2.4). Genes: lysC (NCTC5050_03495, A0A378AWM7), thrA_3 (NCTC5050_06749, A0A378C3K1)
  L-aspartate + ATP = 4-phospho-L-aspartate + ADP [RHEA:23776]
Step 1 of 5: aspartate kinase (EC 2.7.2.4); homoserine dehydrogenase (EC 1.1.1.3). Genes: metL (NCTC5050_03331, A0A378B7K9)
  L-aspartate + ATP = 4-phospho-L-aspartate + ADP [RHEA:23776]
  L-homoserine + NAD(+) = L-aspartate 4-semialdehyde + NADH + H(+) [RHEA:15757]
  L-homoserine + NADP(+) = L-aspartate 4-semialdehyde + NADPH + H(+) [RHEA:15761]
Step 2 of 5: aspartate-semialdehyde dehydrogenase (EC 1.2.1.11). Genes: asd_1 (NCTC5050_02692, A0A378AP86)
  L-aspartate 4-semialdehyde + phosphate + NADP(+) = 4-phospho-L-aspartate + NADPH + H(+) [RHEA:24284]
Step 3 of 5: homoserine dehydrogenase (EC 1.1.1.3). Genes: thrA_2 (NCTC5050_06748, A0A378C399)
  L-homoserine + NAD(+) = L-aspartate 4-semialdehyde + NADH + H(+) [RHEA:15757]
  L-homoserine + NADP(+) = L-aspartate 4-semialdehyde + NADPH + H(+) [RHEA:15761]
Step 4 of 5: homoserine kinase (EC 2.7.1.39). Genes: thrB_2 (NCTC5050_06746, A0A378C298)
  L-homoserine + ATP = O-phospho-L-homoserine + ADP + H(+) [RHEA:13985]
Step 5 of 5: threonine synthase (EC 4.2.3.1). Genes: thrC_2 (NCTC5050_06744, A0A378C2A6)
  O-phospho-L-homoserine + H2O = L-threonine + phosphate [RHEA:10840]
